A pathway in Equus caballus.

Steps of the pathway (the order is not curated; it follows the arrows of the diagram):
1. AZD8055 -| MTOR
2. (MAP2K4, MAP2K5, MAP2K6, MAP2K7) -> (MAPK9, MAPK10, MAPK8)
3. (MAPK9, MAPK10, MAPK8) -> (RPS6KA1, RPS6KA2)
4. (MAPK9, MAPK10, MAPK8) -> RPS6KB1 {P at Thr412}
5. (MAP2K3, MAP2K6) -> MAPK14
6. PIK3CA:PIK3CB:PIK3R1:PIK3R2:PIK3R3:PIK3CG complex -> PDK1
7. PDK1 -> (AKT1, AKT2, AKT3)
8. PDK1 -> (RPS6KA1, RPS6KA2)
9. PDK1 -> RPS6KB1 {P at Thr412}
10. (AKT1, AKT2, AKT3) -> RPTOR
11. RPTOR -> (RPS6KA1, RPS6KA2)
12. RPTOR -> RPS6KB1 {P at Thr412}
13. RPTOR -> RPS6KB2
14. (MAP2K1 {P at Ser222, P at Ser218}, MAP2K2 {P at Ser222, P at Ser226}) -> (MAPK1 {P at Thr185, P at Tyr187}, MAPK3 {P at Tyr204, P at Thr202})
15. (MAPK1 {P at Thr185, P at Tyr187}, MAPK3 {P at Tyr204, P at Thr202}) -> (RPS6KA1, RPS6KA2)
16. (PDCD4, EIF4A1, EIF4A2) -> EIF4G3:EIF4G1:EIF4A1:EIF4A2:EIF4E complex
17. EIF4G3:EIF4G1:EIF4A1:EIF4A2:EIF4E complex -> EIF4G3:EIF4G1:EIF4A1:EIF4A2:EIF4E:EIF4B {P at Ser406} complex
18. EIF4G3:EIF4G1:EIF4A1:EIF4A2:EIF4E:EIF4B {P at Ser406} complex -> Translation initiation (dashed line)
19. 4EGI-1 -| EIF4G3:EIF4G1:EIF4A1:EIF4A2:EIF4E complex
20. LY2584702 -| RPS6KB1 {P at Thr412}
21. LY2584702 -| RPS6KB2
22. PDCD4 -> PDCD4 {P at Ser67, P at Ser457} (catalysed by RPS6KB1 {P at Thr412}, (AKT1, AKT2, AKT3), (RPS6KA1, RPS6KA2))
23. PDCD4 {P at Ser67, P at Ser457} -> PDCD4
24. PDCD4 {P at Ser67, P at Ser457} -> Degradation
25. (EIF4EBP1, EIF4E) -| EIF4EBP1 {P at Thr37, P at Thr46, P at Ser70} (catalysed by (RPS6KA4, RPS6KA5), (MAPK1 {P at Thr185, P at Tyr187}, MAPK3 {P at Tyr204, P at Thr202}), PRKCA, MAPK14, RPTOR, CSNK2A1)
26. (EIF4EBP1, EIF4E) -> EIF4G3:EIF4G1:EIF4A1:EIF4A2:EIF4E complex
27. EIF4EBP1 {P at Thr37, P at Thr46, P at Ser70} -> (EIF4EBP1, EIF4E)
28. RPS6 => RPS6 {P at Ser235, P at Ser236} (catalysed by (RPS6KA1, RPS6KA2), PRKACA, PRKCD, RPS6KB1 {P at Thr412}, RPS6KB2, (AKT1, AKT2, AKT3); promoted by PRKCA)
29. RPS6 {P at Ser235, P at Ser236} -> RPS6
30. RPS6 {P at Ser235, P at Ser236} -> [5' TOP mRNA translation]
31. EIF4B {P at Ser406} -> EIF4B
32. EIF4B {P at Ser406} -> EIF4G3:EIF4G1:EIF4A1:EIF4A2:EIF4E:EIF4B {P at Ser406} complex
33. EIF4B -> EIF4B {P at Ser406} (catalysed by (PIM1, PIM2), RPS6KB2, RPS6KB1 {P at Thr412}, (RPS6KA1, RPS6KA2))

Gene products (46): PRKCD, MAPK14, MAP2K4, RPS6KA1, RPS6, RPS6KA4, RPS6KB1, PIM1, PDK1, RPS6KB2, AKT1, PDCD4, MTOR, RPTOR, MAP2K1, MAPK1, MAPK3, MAP2K2, PIK3CA, PIK3CB, PIK3R1, PIK3R2, PIK3R3, PIK3CG, MAP2K5, MAP2K6, MAP2K7, MAPK9, MAPK10, MAPK8, MAP2K3, PRKCA, RPS6KA5, CSNK2A1, PRKACA, RPS6KA2, AKT2, AKT3, EIF4EBP1, EIF4E, EIF4A1, EIF4A2, EIF4G3, EIF4G1, PIM2, EIF4B

Small molecules: AZD8055, 4EGI-1, LY2584702

Pathway name: Translation inhibitors in chronically activated PDGFRA cells
Organism: Equus caballus. WikiPathways WP4566.
This pathway was inferred from Homo sapiens pathway WP4566.gpml (WP4566_r137103) with a 91.0% conversion rate.
Classified as: glioma pathway; translation initiation pathway

Chronic stimulation of the PDGFRA receptor results in decreased phosphorylation of RSK1/2 and S6K1/2, which subsequently impairs the phosphorylation of S6 ribosome protein and associated ribosome biogenesis and 5′ TOP mRNA translation. The phosphorylation of 4EBP1 and PDCD4 are suppressed, which subsequently limits the components of the eIF4F complex (eIF4E and eIF4A) from joining into the complex. In addition, the phosphorylation of the translation initiation factor eIF4B is also decreased. These changes result in a suppressed CAP-dependent translation initiation in cells with chronic stimulated PDGFRA signaling compared with acute stimulated ones.

Based on figure S7 from Zhou et al. Protein phosphorylation sites were added based on information from PhosphoSitePlus (R), www.phosphosite.org.

Linked pathways: 5' TOP mRNA translation
Diagram labels: Acute; Chronic; CAP dependent translation
Notes on components:
- EIF4G1: TrEMBL accession number O43177 refers to same protein.
References:
- Hornbeck PV et al. (2015) PhosphoSitePlus, 2014: mutations, PTMs and recalibrations. Nucleic Acids Res. PMID 25514926
- Zhou S et al. (2018) Chronic platelet-derived growth factor receptor signaling exerts control over initiation of protein translation in glioma. Life Sci Alliance. PMID 30456354